Glycerolipid metabolism - Claveliimonas bilis
KEGG pathway cbil00561
Organism: Claveliimonas bilis (Prokaryotes > Bacteria > Clostridia > Claveliimonas)
Genes are placed on KEGG's reference pathway by orthology. The organism may not use every step.
Class: Metabolism > Lipid metabolism

Reactions:
* 1-Acyl-sn-glycerol 3-phosphate => Phosphatidate. Phosphatidate + CoA <=> 1-Acyl-sn-glycerol 3-phosphate + Acyl-CoA (R02241, EC 2.3.1.51). Catalysed by 1-acyl-sn-glycerol-3-phosphate acyltransferase: EUBC25_10510, EUBC25_14100.
* Glycerol => sn-Glycerol 3-phosphate. ATP + Glycerol <=> ADP + sn-Glycerol 3-phosphate (R00847, EC 2.7.1.30). Catalysed by glycerol kinase: glpK (EUBC25_07790).
* Acyl phosphate + sn-Glycerol 3-phosphate => 1-Acyl-sn-glycerol 3-phosphate. Acyl phosphate + sn-Glycerol 3-phosphate <=> 1-Acyl-sn-glycerol 3-phosphate + Orthophosphate (R12241, EC 2.3.1.275). Catalysed by acyl phosphate:glycerol-3-phosphate acyltransferase: plsY (EUBC25_25300).
* 1,2-Diacyl-sn-glycerol => Phosphatidate. ATP + 1,2-Diacyl-sn-glycerol <=> ADP + Phosphatidate (R02240, EC 2.7.1.107). Catalysed by diacylglycerol kinase (ATP): dagK (EUBC25_16880).
* Digalactosyl-diacylglycerol => 1,2-Diacyl-3-beta-D-galactosyl-sn-glycerol. Digalactosyl-diacylglycerol + H2O <=> 1,2-Diacyl-3-beta-D-galactosyl-sn-glycerol + D-Galactose (R04470, EC 3.2.1.22). Catalysed by alpha-galactosidase: EUBC25_07010, galA (EUBC25_07060).
* Glycerol <=> Glycerone. Glycerol + NAD+ <=> Glycerone + NADH + H+ (R01034, EC 1.1.1.6). Catalysed by glycerol dehydrogenase: gldA (EUBC25_10880), gldA (EUBC25_11200).
* D-Glyceraldehyde <=> D-Glycerate. D-Glyceraldehyde + NAD+ + H2O <=> D-Glycerate + NADH + H+ (R01752, EC 1.2.1.3). Catalysed by aldehyde dehydrogenase (NAD+): EUBC25_06330.
* D-Glycerate => 2-Phospho-D-glycerate. D-Glycerate + ATP <=> 2-Phospho-D-glycerate + ADP (R08572, EC 2.7.1.165). Catalysed by glycerate 2-kinase: garK (EUBC25_08120).
* Acyl-[acyl-carrier protein] => Acyl phosphate. Acyl-[acyl-carrier protein] + Orthophosphate <=> Acyl phosphate + Acyl-carrier protein (R12240, EC 2.3.1.274). Catalysed by phosphate acyltransferase: plsX (EUBC25_26050).
